Pathway: Lipoic acid metabolism - Bartonella kosoy
KEGG pathway bky00785
Organism: Bartonella kosoy (Prokaryotes > Bacteria > Alphaproteobacteria > Bartonella)
Projected from a reference pathway through KEGG orthologs, so not all of it need apply to this organism.
Class: Metabolism > Metabolism of cofactors and vitamins

Pyruvate oxidation, pyruvate => acetyl-CoA (module M00307, complete in this genome):
1) Pyruvate + Thiamin diphosphate => 2-(alpha-Hydroxyethyl)thiamine diphosphate. Pyruvate + Thiamin diphosphate <=> 2-(alpha-Hydroxyethyl)thiamine diphosphate + CO2 (R00014, EC 1.2.4.1). Catalysed by pyruvate dehydrogenase E1 component subunit alpha: pdhA (D1093_05800); pyruvate dehydrogenase E1 component subunit beta: D1093_05805.
2) 2-(alpha-Hydroxyethyl)thiamine diphosphate + Enzyme N6-(lipoyl)lysine <=> [Dihydrolipoyllysine-residue acetyltransferase] S-acetyldihydrolipoyllysine + Thiamin diphosphate (R03270, EC 1.2.4.1). Catalysed by pyruvate dehydrogenase E1 component subunit alpha: pdhA; pyruvate dehydrogenase E1 component subunit beta: D1093_05805.
3) [Dihydrolipoyllysine-residue acetyltransferase] S-acetyldihydrolipoyllysine => Acetyl-CoA + Enzyme N6-(dihydrolipoyl)lysine. Acetyl-CoA + Enzyme N6-(dihydrolipoyl)lysine <=> CoA + [Dihydrolipoyllysine-residue acetyltransferase] S-acetyldihydrolipoyllysine (R02569, EC 2.3.1.12). Catalysed by pyruvate dehydrogenase E2 component (dihydrolipoyllysine-residue acetyltransferase): D1093_05810.
  Alternative to steps 1-3: Pyruvate => Acetyl-CoA. Pyruvate + CoA + NAD+ <=> Acetyl-CoA + CO2 + NADH + H+ (R00209, EC 1.2.1.104). Catalysed by pyruvate dehydrogenase E1 component subunit alpha: pdhA; pyruvate dehydrogenase E1 component subunit beta: D1093_05805; dihydrolipoyl dehydrogenase: D1093_01255, lpdA (D1093_05815); pyruvate dehydrogenase E2 component (dihydrolipoyllysine-residue acetyltransferase): D1093_05810.
4) Enzyme N6-(dihydrolipoyl)lysine <=> Enzyme N6-(lipoyl)lysine. Enzyme N6-(dihydrolipoyl)lysine + NAD+ <=> Enzyme N6-(lipoyl)lysine + NADH + H+ (R07618, EC 1.8.1.4). Catalysed by dihydrolipoyl dehydrogenase: D1093_01255, lpdA.

Lipoic acid biosynthesis, plants and bacteria, octanoyl-ACP => dihydrolipoyl-E2/H (module M00881, complete in this genome):
1) Octanoyl-[acp] => [Lipoyl-carrier protein E2]-N6-octanoyl-L-lysine. Octanoyl-[acp] + Lipoyl-carrier protein E2 <=> [Lipoyl-carrier protein E2]-N6-octanoyl-L-lysine + Acyl-carrier protein (R12427, EC 2.3.1.181). Catalysed by lipoyl(octanoyl) transferase: lipB (D1093_03820).
2) [Lipoyl-carrier protein E2]-N6-octanoyl-L-lysine => Enzyme N6-(dihydrolipoyl)lysine. [Lipoyl-carrier protein E2]-N6-octanoyl-L-lysine + [Fe-S] cluster scaffold protein carrying a [4Fe-4S]2+ cluster + 2 S-Adenosyl-L-methionine + 2 Reduced [2Fe-2S] ferredoxin + 8 H+ <=> Enzyme N6-(dihydrolipoyl)lysine + [Fe-S] cluster scaffold protein + 2 Hydrogen sulfide + 4 Fe2+ + 2 L-Methionine + 2 5'-Deoxyadenosine + 2 Oxidized [2Fe-2S] ferredoxin (R12423, EC 2.8.1.8). Catalysed by lipoyl synthase: lipA (D1093_05820).
3) From the substrate of step 1: Octanoyl-[acp] => [Glycine cleavage system H]-N6-octanoyl-L-lysine. Octanoyl-[acp] + Glycine cleavage system H <=> [Glycine cleavage system H]-N6-octanoyl-L-lysine + Acyl-carrier protein (R12428, EC 2.3.1.181). Catalysed by lipoyl(octanoyl) transferase: lipB.
4) [Glycine cleavage system H]-N6-octanoyl-L-lysine => Dihydrolipoylprotein. [Glycine cleavage system H]-N6-octanoyl-L-lysine + [Fe-S] cluster scaffold protein carrying a [4Fe-4S]2+ cluster + 2 S-Adenosyl-L-methionine + 2 Reduced [2Fe-2S] ferredoxin + 8 H+ <=> Dihydrolipoylprotein + [Fe-S] cluster scaffold protein + 2 Hydrogen sulfide + 4 Fe2+ + 2 L-Methionine + 2 5'-Deoxyadenosine + 2 Oxidized [2Fe-2S] ferredoxin (R12424, EC 2.8.1.8). Catalysed by lipoyl synthase: lipA.

Glycine cleavage system (module M00621, complete in this genome):
1) Glycine + Lipoylprotein <=> [Protein]-S8-aminomethyldihydrolipoyllysine + CO2 (R03425, EC 1.4.4.2). Catalysed by glycine cleavage system P protein (glycine dehydrogenase): gcvP (D1093_08515).
2) [Protein]-S8-aminomethyldihydrolipoyllysine + Tetrahydrofolate <=> Dihydrolipoylprotein + 5,10-Methylenetetrahydrofolate + Ammonia (R04125, EC 2.1.2.10). Catalysed by glycine cleavage system T protein (aminomethyltransferase): gcvT (D1093_08525).
3) Dihydrolipoylprotein <=> Lipoylprotein. Dihydrolipoylprotein + NAD+ <=> Lipoylprotein + NADH + H+ (R03815, EC 1.8.1.4). Catalysed by dihydrolipoyl dehydrogenase: D1093_01255, lpdA.
4) From the substrate of step 2: Glycine + Tetrahydrofolate => Ammonia + 5,10-Methylenetetrahydrofolate. Glycine + Tetrahydrofolate + NAD+ <=> 5,10-Methylenetetrahydrofolate + Ammonia + CO2 + NADH + H+ (R01221, EC 1.4.1.27). Catalysed by glycine cleavage system P protein (glycine dehydrogenase): gcvP; dihydrolipoyl dehydrogenase: D1093_01255, lpdA; glycine cleavage system T protein (aminomethyltransferase): gcvT; glycine cleavage system H protein: gcvH (D1093_08520).

Further reactions:
  2-Oxoglutarate + Thiamin diphosphate => 3-Carboxy-1-hydroxypropyl-ThPP. 2-Oxoglutarate + Thiamin diphosphate <=> 3-Carboxy-1-hydroxypropyl-ThPP + CO2 (R00621, EC 1.2.4.2). Catalysed by 2-oxoglutarate dehydrogenase E1 component: D1093_01265.
  3-Carboxy-1-hydroxypropyl-ThPP + Enzyme N6-(lipoyl)lysine <=> [Dihydrolipoyllysine-residue succinyltransferase] S-succinyldihydrolipoyllysine + Thiamin diphosphate (R03316, EC 1.2.4.2). Catalysed by 2-oxoglutarate dehydrogenase E1 component: D1093_01265.
  [Dihydrolipoyllysine-residue succinyltransferase] S-glutaryldihydrolipoyllysine => Enzyme N6-(dihydrolipoyl)lysine + Glutaryl-CoA. Glutaryl-CoA + Enzyme N6-(dihydrolipoyl)lysine <=> CoA + [Dihydrolipoyllysine-residue succinyltransferase] S-glutaryldihydrolipoyllysine (R02571, EC 2.3.1.61). Catalysed by 2-oxoglutarate dehydrogenase E2 component (dihydrolipoamide succinyltransferase): odhB (D1093_01260).
  [Dihydrolipoyllysine-residue succinyltransferase] S-succinyldihydrolipoyllysine => Succinyl-CoA + Enzyme N6-(dihydrolipoyl)lysine. Succinyl-CoA + Enzyme N6-(dihydrolipoyl)lysine <=> CoA + [Dihydrolipoyllysine-residue succinyltransferase] S-succinyldihydrolipoyllysine (R02570, EC 2.3.1.61). Catalysed by 2-oxoglutarate dehydrogenase E2 component (dihydrolipoamide succinyltransferase): odhB.

Modules complete in this genome:
  Glycine cleavage system (M00621)
  Pyruvate oxidation, pyruvate => acetyl-CoA (M00307)
  Lipoic acid biosynthesis, plants and bacteria, octanoyl-ACP => dihydrolipoyl-E2/H (M00881)
